# Pyrimidine metabolism - Thalassospira indica
KEGG pathway tii00240
Organism: Thalassospira indica (Prokaryotes > Bacteria > Alphaproteobacteria > Thalassospira)
Derived from the reference map by orthology, which does not show that the pathway is active here.
Only part of this genome's gene assignments is listed here.
Class: Metabolism > Nucleotide metabolism

Pyrimidine degradation, uracil => beta-alanine, thymine => 3-aminoisobutanoate (module M00046, complete in this genome):
1. Uracil <=> 5,6-Dihydrouracil. 5,6-Dihydrouracil + NAD+ <=> Uracil + NADH + H+ (R00977, EC 1.3.1.1). Catalysed by dihydropyrimidine dehydrogenase (NAD+) subunit PreT: DY252_16150; dihydropyrimidine dehydrogenase (NAD+) subunit PreA: preA (DY252_16145).
2. 5,6-Dihydrouracil <=> 3-Ureidopropionate. 5,6-Dihydrouracil + H2O <=> 3-Ureidopropionate (R02269, EC 3.5.2.2). Catalysed by dihydropyrimidinase: hydA (DY252_16095).
3. 3-Ureidopropionate => beta-Alanine. 3-Ureidopropionate + H2O <=> beta-Alanine + CO2 + Ammonia (R00905, EC 3.5.1.6). Catalysed by beta-ureidopropionase: DY252_16120; beta-ureidopropionase / N-carbamoyl-L-amino-acid hydrolase: DY252_16140.
4. New starting compound: Thymine <=> (R)-5,6-Dihydrothymine. (R)-5,6-Dihydrothymine + NAD+ <=> Thymine + NADH + H+ (R11026, EC 1.3.1.1). Catalysed by dihydropyrimidine dehydrogenase (NAD+) subunit PreT: DY252_16150; dihydropyrimidine dehydrogenase (NAD+) subunit PreA: preA.
5. (R)-5,6-Dihydrothymine <=> (R)-3-Ureidoisobutyrate. (R)-5,6-Dihydrothymine + H2O <=> (R)-3-Ureidoisobutyrate (R03055, EC 3.5.2.2). Catalysed by dihydropyrimidinase: hydA.
6. (R)-3-Ureidoisobutyrate => (R)-3-Amino-2-methylpropanoate. (R)-3-Ureidoisobutyrate + H2O <=> (R)-3-Amino-2-methylpropanoate + CO2 + Ammonia (R04666, EC 3.5.1.6). Catalysed by beta-ureidopropionase: DY252_16120; beta-ureidopropionase / N-carbamoyl-L-amino-acid hydrolase: DY252_16140.

Pyrimidine ribonucleotide biosynthesis, UMP => UDP/UTP,CDP/CTP (module M00052, complete in this genome):
1. UMP <=> UDP. ATP + UMP <=> ADP + UDP (R00158, EC 2.7.4.22). Catalysed by uridylate kinase: DY252_13365.
2. UDP <=> UTP. ATP + UDP <=> ADP + UTP (R00156, EC 2.7.4.6). Catalysed by nucleoside-diphosphate kinase: DY252_09395.
3. UTP => CTP. ATP + UTP + Ammonia <=> ADP + Orthophosphate + CTP (R00571, EC 6.3.4.2). Catalysed by CTP synthase: DY252_13215. Alternatively: ATP + UTP + L-Glutamine + H2O <=> ADP + Orthophosphate + CTP + L-Glutamate (R00573, EC 6.3.4.2). Catalysed by CTP synthase: DY252_13215.
4. CTP <=> CDP. ATP + CDP <=> ADP + CTP (R00570, EC 2.7.4.6). Catalysed by nucleoside-diphosphate kinase: DY252_09395.

De novo pyrimidine biosynthesis, glutamine (+ PRPP) => UMP (module M00051, partly present):
1. L-Glutamine => Carbamoyl phosphate. 2 ATP + L-Glutamine + HCO3- + H2O <=> 2 ADP + Orthophosphate + L-Glutamate + Carbamoyl phosphate (R00575, EC 6.3.5.5). Catalysed by carbamoyl-phosphate synthase large subunit: DY252_05535; carbamoyl-phosphate synthase small subunit: DY252_05540.
2. Carbamoyl phosphate => N-Carbamoyl-L-aspartate. Carbamoyl phosphate + L-Aspartate <=> Orthophosphate + N-Carbamoyl-L-aspartate (R01397, EC 2.1.3.2). Catalysed by aspartate carbamoyltransferase catalytic subunit: DY252_11645.
3. N-Carbamoyl-L-aspartate <=> (S)-Dihydroorotate. (S)-Dihydroorotate + H2O <=> N-Carbamoyl-L-aspartate (R01993, EC 3.5.2.3). Catalysed by dihydroorotase: DY252_11640, DY252_14475.
4. (S)-Dihydroorotate <=> Orotate. (S)-Dihydroorotate + Quinone <=> Orotate + Hydroquinone (R01868, EC 1.3.5.2). Catalysed by dihydroorotate dehydrogenase: DY252_16465.
5. Orotate + 5-Phospho-alpha-D-ribose 1-diphosphate <=> Orotidine 5'-phosphate. Orotidine 5'-phosphate + Diphosphate <=> Orotate + 5-Phospho-alpha-D-ribose 1-diphosphate (R01870, EC 2.4.2.10). Catalysed by orotate phosphoribosyltransferase: DY252_09775.
6. Orotidine 5'-phosphate => UMP. Orotidine 5'-phosphate <=> UMP + CO2 (R00965, EC 4.1.1.23). Catalysed by orotidine-5'-phosphate decarboxylase: DY252_00625.

Pyrimidine deoxyribonucleotide biosynthesis, UDP => dTTP (module M00938, partly present):
1. UDP => dUDP. dUDP + Thioredoxin disulfide + H2O <=> Thioredoxin + UDP (R02018, EC 1.17.4.1). Catalysed by ribonucleoside-diphosphate reductase alpha chain: DY252_10545.
2. dUDP <=> dUTP. ATP + dUDP <=> ADP + dUTP (R02331, EC 2.7.4.6). Catalysed by nucleoside-diphosphate kinase: DY252_09395.
3. dUTP => dUMP. dUTP + H2O <=> dUMP + Diphosphate (R02100, EC 3.6.1.23). Catalysed by dUTP diphosphatase: DY252_01230.
4. dUMP => dTMP. dUMP + 5,10-Methylenetetrahydrofolate <=> Dihydrofolate + dTMP (R02101, EC 2.1.1.45). Catalysed by thymidylate synthase: DY252_08305.
5. dTMP => dTDP. ATP + dTMP <=> ADP + dTDP (R02094, EC 2.7.4.9). Catalysed by dTMP kinase: DY252_12425.
6. dTDP <=> dTTP. ATP + dTDP <=> ADP + dTTP (R02093, EC 2.7.4.6). Catalysed by nucleoside-diphosphate kinase: DY252_09395.

Deoxyribonucleotide biosynthesis, ADP/GDP/CDP/UDP => dATP/dGTP/dCTP/dUTP (module M00053, partly present):
1. ADP => dADP. dADP + Thioredoxin disulfide + H2O <=> Thioredoxin + ADP (R02017, EC 1.17.4.1). Catalysed by ribonucleoside-diphosphate reductase alpha chain: DY252_10545.
2. dADP => dATP. ATP + dADP <=> ADP + dATP (R01137, EC 2.7.4.6). Catalysed by nucleoside-diphosphate kinase: DY252_09395.
3. New starting compound: GDP => dGDP. dGDP + Thioredoxin disulfide + H2O <=> GDP + Thioredoxin (R02019, EC 1.17.4.1). Catalysed by ribonucleoside-diphosphate reductase alpha chain: DY252_10545.
4. dGDP => dGTP. ATP + dGDP <=> ADP + dGTP (R01857, EC 2.7.4.6). Catalysed by nucleoside-diphosphate kinase: DY252_09395.
5. New starting compound: CDP => dCDP. dCDP + Thioredoxin disulfide + H2O <=> Thioredoxin + CDP (R02024, EC 1.17.4.1). Catalysed by ribonucleoside-diphosphate reductase alpha chain: DY252_10545.
6. dCDP <=> dCTP. ATP + dCDP <=> ADP + dCTP (R02326, EC 2.7.4.6). Catalysed by nucleoside-diphosphate kinase: DY252_09395.
7. New starting compound: UDP => dUDP. Reaction R02018 (DY252_10545), as in step 1 of module M00938.
8. dUDP <=> dUTP. Reaction R02331 (DY252_09395), as in step 2 of module M00938.

Further reactions:
Uracil => UMP. UMP + Diphosphate <=> Uracil + 5-Phospho-alpha-D-ribose 1-diphosphate (R00966, EC 2.4.2.9). Catalysed by uracil phosphoribosyltransferase: DY252_14305.
UMP => Uridine. UMP + H2O <=> Uridine + Orthophosphate (R00963, EC 3.1.3.5). Catalysed by 5'/3'-nucleotidase: surE (DY252_12175); 5'-nucleotidase / UDP-sugar diphosphatase: DY252_11805.
Uracil <=> Pseudouridine 5'-phosphate. Uracil + D-Ribose 5-phosphate <=> Pseudouridine 5'-phosphate + H2O (R01055, EC 4.2.1.70). Catalysed by pseudouridylate synthase: DY252_06980.
dUMP => dUDP. ATP + dUMP <=> ADP + dUDP (R02098, EC 2.7.4.9). Catalysed by dTMP kinase: DY252_12425.
dUMP => Deoxyuridine. dUMP + H2O <=> Deoxyuridine + Orthophosphate (R02102, EC 3.1.3.5). Catalysed by 5'/3'-nucleotidase: surE; 5'-nucleotidase / UDP-sugar diphosphatase: DY252_11805.
Deoxyuridine => dUMP. ATP + Deoxyuridine <=> ADP + dUMP (R02099, EC 2.7.1.21). Catalysed by thymidine kinase: DY252_11720.
Deoxyuridine <=> Uracil. Deoxyuridine + Orthophosphate <=> Uracil + 2-Deoxy-D-ribose 1-phosphate (R02484, EC 2.4.2.4). Catalysed by thymidine phosphorylase: deoA (DY252_11840).
dTMP => Thymidine. dTMP + H2O <=> Thymidine + Orthophosphate (R01569, EC 3.1.3.5). Catalysed by 5'/3'-nucleotidase: surE; 5'-nucleotidase / UDP-sugar diphosphatase: DY252_11805.
Thymidine => dTMP. ATP + Thymidine <=> ADP + dTMP (R01567, EC 2.7.1.21). Catalysed by thymidine kinase: DY252_11720.
Thymidine <=> Thymine + 2-Deoxy-D-ribose 1-phosphate. Thymidine + Orthophosphate <=> Thymine + 2-Deoxy-D-ribose 1-phosphate (R01570, EC 2.4.2.4). Catalysed by thymidine phosphorylase: deoA.
dTTP => dTMP. dTTP + H2O <=> dTMP + Diphosphate (R11323, EC 3.6.1.9). Catalysed by nucleoside triphosphate diphosphatase: DY252_12730.
UTP => UMP. UTP + H2O <=> UMP + Diphosphate (R00662, EC 3.6.1.9). Catalysed by nucleoside triphosphate diphosphatase: DY252_12730.
CTP => CMP. CTP + H2O <=> CMP + Diphosphate (R00515, EC 3.6.1.9). Catalysed by nucleoside triphosphate diphosphatase: DY252_12730.
Cytosine => Uracil. Cytosine + H2O <=> Uracil + Ammonia (R00974, EC 3.5.4.1). Catalysed by cytosine/creatinine deaminase: DY252_18925, DY252_19700.
CMP => Cytidine. CMP + H2O <=> Cytidine + Orthophosphate (R00511, EC 3.1.3.5). Catalysed by 5'/3'-nucleotidase: surE; 5'-nucleotidase / UDP-sugar diphosphatase: DY252_11805.
CMP <=> CDP. ATP + CMP <=> ADP + CDP (R00512, EC 2.7.4.25). Catalysed by CMP/dCMP kinase: DY252_00650.
dCMP => dUMP. dCMP + H2O <=> dUMP + Ammonia (R01663, EC 3.5.4.12). Catalysed by dCMP deaminase: DY252_10715.
dCMP => Deoxycytidine. dCMP + H2O <=> Deoxycytidine + Orthophosphate (R01664, EC 3.1.3.5). Catalysed by 5'/3'-nucleotidase: surE; 5'-nucleotidase / UDP-sugar diphosphatase: DY252_11805.
dCMP <=> dCDP. ATP + dCMP <=> ADP + dCDP (R01665, EC 2.7.4.25). Catalysed by CMP/dCMP kinase: DY252_00650.
2'-Deoxy-5-hydroxymethylcytidine-5'-diphosphate => 2'-Deoxy-5-hydroxymethylcytidine-5'-triphosphate. 2'-Deoxy-5-hydroxymethylcytidine-5'-diphosphate + ATP <=> 2'-Deoxy-5-hydroxymethylcytidine-5'-triphosphate + ADP (R00139, EC 2.7.4.6). Catalysed by nucleoside-diphosphate kinase: DY252_09395.
Deoxycytidine => Deoxyuridine. Deoxycytidine + H2O <=> Deoxyuridine + Ammonia (R02485, EC 3.5.4.5). Catalysed by cytidine deaminase: DY252_11830.
dCTP => dUTP. dCTP + H2O <=> dUTP + Ammonia (R02325, EC 3.5.4.13). Catalysed by dCTP deaminase: DY252_06890.
Cytidine => Uridine. Cytidine + H2O <=> Uridine + Ammonia (R01878, EC 3.5.4.5). Catalysed by cytidine deaminase: DY252_11830.
5-Methylcytosine => Thymine. 5-Methylcytosine + H2O <=> Thymine + Ammonia (R01411, EC 3.5.4.1). Catalysed by cytosine/creatinine deaminase: DY252_18925, DY252_19700.
2',3'-Cyclic UMP => 3'-UMP. 2',3'-Cyclic UMP + H2O <=> 3'-UMP (R03538, EC 3.1.4.16). Catalysed by 2',3'-cyclic-nucleotide 2'-phosphodiesterase / 3'-nucleotidase: DY252_04770; 2',3'-cyclic-nucleotide 2'-phosphodiesterase: DY252_10040.
3'-UMP => Uridine. 3'-UMP + H2O <=> Uridine + Orthophosphate (R01877, EC 3.1.3.6). Catalysed by 2',3'-cyclic-nucleotide 2'-phosphodiesterase / 3'-nucleotidase: DY252_04770; 5'/3'-nucleotidase: surE.
2',3'-Cyclic CMP => 3'-CMP. 2',3'-Cyclic CMP + H2O <=> 3'-CMP (R03929, EC 3.1.4.16). Catalysed by 2',3'-cyclic-nucleotide 2'-phosphodiesterase / 3'-nucleotidase: DY252_04770; 2',3'-cyclic-nucleotide 2'-phosphodiesterase: DY252_10040.
3'-CMP => Cytidine. 3'-CMP + H2O <=> Cytidine + Orthophosphate (R02370, EC 3.1.3.6). Catalysed by 2',3'-cyclic-nucleotide 2'-phosphodiesterase / 3'-nucleotidase: DY252_04770; 5'/3'-nucleotidase: surE.

Modules complete in this genome:
Pyrimidine degradation, uracil => beta-alanine, thymine => 3-aminoisobutanoate (M00046)
Pyrimidine ribonucleotide biosynthesis, UMP => UDP/UTP,CDP/CTP (M00052)
